Organism: Zea mays
Source: MapMan bin assignment (PLAZA 5.0)

Genes assigned to this bin (1):
- LOC100194302 (Tryptophan RNA-binding attenuator protein-like)

MapMan bin: Protein homeostasis > ubiquitin-proteasome system > membrane-associated protein degradation > ER-associated protein degradation (ERAD) > HRD1 E3 ubiquitin ligase complex > associated plant-specific component PAWH
Identifier: 19.2.4.2.1.6
Parent bin: Protein homeostasis > ubiquitin-proteasome system > membrane-associated protein degradation > ER-associated protein degradation (ERAD) > HRD1 E3 ubiquitin ligase complex
